# Protein biosynthesis > aminoacyl-tRNA synthetase activities > isoleucine-tRNA ligase

Organism: Spirodela polyrhiza
Source: MapMan bin assignment (MapMan store resource 545)

Genes assigned to this bin (2):
- spipo15g0036900
- spipo4g0067500

Identifier: 17.2.11
Parent bin: Protein biosynthesis > aminoacyl-tRNA synthetase activities
